Carbohydrate metabolism > sucrose metabolism
Panicum hallii, MapMan bin assignment (PLAZA 5.0)

Identifier: 3.1
Parent bin: Carbohydrate metabolism
Child terms with annotated genes: Carbohydrate metabolism > sucrose metabolism > triose-phosphate translocation (2); Carbohydrate metabolism > sucrose metabolism > biosynthesis (19); Carbohydrate metabolism > sucrose metabolism > translocation (1); Carbohydrate metabolism > sucrose metabolism > degradation (35); Carbohydrate metabolism > sucrose metabolism > regulation of sucrose/starch partitioning (2)

Carbohydrate metabolism > sucrose metabolism > triose-phosphate translocation (2):
- Pahal.5G538700
- Pahal.3G069800

Carbohydrate metabolism > sucrose metabolism > biosynthesis (19):
Pahal.1G013200 Pahal.1G064400 Pahal.1G195000 Pahal.2G360000 Pahal.3G115900 Pahal.3G116000 Pahal.3G262500 Pahal.4G070200 Pahal.4G087000 Pahal.5G042200 Pahal.5G052200 Pahal.5G078100 Pahal.5G094900 Pahal.5G373100 Pahal.5G473400 Pahal.6G124600 Pahal.8G073100 Pahal.9G067300 Pahal.9G116100

Carbohydrate metabolism > sucrose metabolism > translocation (1):
Pahal.1G456100

Carbohydrate metabolism > sucrose metabolism > degradation (35):
- Pahal.1G004700
- Pahal.1G021300
- Pahal.1G252700
- Pahal.1G255600
- Pahal.1G262700
- Pahal.1G460700
- Pahal.3G143300
- Pahal.3G208700
- Pahal.3G303300
- Pahal.4G004100
- Pahal.4G266900
- Pahal.4G294500
- Pahal.5G007000
- Pahal.5G024200
- Pahal.5G059800
- Pahal.5G164000
- Pahal.5G176500
- Pahal.5G378100
- Pahal.5G504900
- Pahal.6G011200
- Pahal.7G138300
- Pahal.7G140100
- Pahal.7G140200
- Pahal.7G140400
- Pahal.7G152100
- Pahal.7G234500
- Pahal.7G327600
- Pahal.7G327700
- Pahal.7G327800
- Pahal.7G327900
- Pahal.8G046600
- Pahal.9G098300
- Pahal.9G436800
- Pahal.9G472900
- Pahal.9G487300

Carbohydrate metabolism > sucrose metabolism > regulation of sucrose/starch partitioning (2):
Pahal.3G131900, Pahal.9G501200
